Carbohydrate-active enzymes of one genome, by CAZy family (locus or protein name [GenBank protein]).
Glycoside Hydrolases (GH) in 64 proteins; GlycosylTransferases (GT) in 42 proteins; Carbohydrate Esterases (CE) in 5 proteins; Auxiliary Activitys (AA) in 2 proteins; Carbohydrate-Binding Modules (CBM) in 35 proteins

GH1 (3): B8281_09340 [ARK04905.1]; B8281_08645 [ARK04784.1]; B8281_04070 [ARK06619.1]
GH2 (1): B8281_02750 [ARK03815.1]
GH3 (8): B8281_02420 [ARK03757.1]; B8281_02430 [ARK03759.1]; B8281_09925 [ARK05003.1]; B8281_04585 [ARK04119.1]; B8281_06275 [ARK06680.1]; B8281_05205 [ARK06646.1]; B8281_00265 (fragment) [ARK06513.1]; B8281_02415 [ARK03756.1]
GH13 (9): B8281_09435 [ARK04923.1]; B8281_13780 [ARK05642.1]; B8281_09460 (fragment) [ARK04928.1]; B8281_09430 [ARK04922.1]; B8281_10865 [ARK05156.1]; B8281_09855 [ARK04992.1]; B8281_08570 [ARK04772.1]; B8281_10840 [ARK05151.1]; B8281_05240 [ARK06648.1]
GH13+CBM25+CBM20 (1): B8281_08240 [ARK04721.1]
GH13+CBM48+GH13 (1): B8281_17105 [ARK06189.1]
GH15 (1): B8281_07500 [ARK04595.1]
GH16+CBM13 (1): B8281_04610 [ARK04124.1]
GH18+CBM5 (2): B8281_06945 [ARK04508.1]; B8281_17790 [ARK06308.1]
GH18+CBM5+CBM5 (2): B8281_06440 [ARK04426.1]; B8281_06970 [ARK04512.1]
GH19 (1): B8281_05335 (fragment) [ARK06651.1]
GH20 (1): B8281_07920 [ARK04666.1]
GH30+CBM13 (1): B8281_18895 [ARK06487.1]
GH31 (1): B8281_09335 [ARK04904.1]
GH33 (1): B8281_03265 [ARK03899.1]
GH42 (1): B8281_18890 [ARK06486.1]
GH43 (2): B8281_18275 [ARK06381.1]; B8281_18280 [ARK07029.1]
GH43+CBM35+CBM35 (1): B8281_05615 [ARK04296.1]
GH43+CBM91 (1): B8281_06280 [ARK04404.1]
GH51 (2): B8281_18305 [ARK07030.1]; B8281_18865 [ARK06481.1]
GH64+CBM13 (1): B8281_00475 [ARK03433.1]
GH65 (2): B8281_05410 [ARK04261.1]; B8281_09515 [ARK04938.1]
GH77 (1): B8281_15375 [ARK05900.1]
GH92 (4): B8281_01025 [ARK03522.1]; B8281_01360 [ARK03578.1]; B8281_02205 [ARK03720.1]; B8281_01030 [ARK06540.1]
GH92+CBM6+CBM6+CBM6 (1): B8281_09970 [ARK05011.1]
GH94 (2): B8281_04095 [ARK04035.1]; B8281_07885 [ARK04660.1]
GH114 (1): B8281_04800 [ARK06635.1]
GH146 (1): B8281_18300 [ARK06383.1]
GH184 (1): B8281_16335 [ARK06976.1]
GH193 (1): B8281_04060 [ARK04029.1]
GT1 (1): B8281_04720 [ARK04145.1]
GT2 (16): B8281_03005 [ARK03852.1]; B8281_08835 [ARK04821.1]; B8281_03030 [ARK03857.1]; B8281_08830 [ARK04820.1]; B8281_08750 [ARK04804.1]; B8281_09835 [ARK04990.1]; B8281_11665 [ARK05288.1]; B8281_12840 [ARK05487.1]; B8281_01675 [ARK03632.1]; B8281_08170 [ARK04709.1]; B8281_13120 [ARK05535.1]; B8281_01610 [ARK03621.1]; B8281_08190 [ARK06735.1]; B8281_08850 [ARK06754.1]; B8281_11925 [ARK05330.1]; B8281_02405 [ARK03754.1]
GT4 (12): B8281_17275 [ARK06995.1]; B8281_11910 [ARK05327.1]; B8281_11915 [ARK05328.1]; B8281_07670 [ARK04625.1]; B8281_08815 [ARK04817.1]; B8281_08780 [ARK04810.1]; B8281_08165 [ARK04708.1]; B8281_07630 [ARK04617.1]; B8281_13660 [ARK05626.1]; B8281_11600 [ARK06834.1]; B8281_07315 [ARK06713.1]; B8281_07675 [ARK04626.1]
GT4+GT4 (1): B8281_08160 [ARK04707.1]
GT9 (1): B8281_11920 [ARK05329.1]
GT28 (1): B8281_14485 [ARK06915.1]
GT35 (1): B8281_09440 [ARK04924.1]
GT39 (1): B8281_07930 [ARK04667.1]
GT51 (1): B8281_06855 [ARK04492.1]
GT94 (1): B8281_08180 [ARK04711.1]
GT119 (2): B8281_14490 [ARK05754.1]; B8281_03735 [ARK03979.1]
GTnc (4): B8281_08800 [ARK04814.1]; B8281_03320 [ARK03909.1]; B8281_08795 [ARK04813.1]; B8281_08875 [ARK04828.1]
CE4 (1): B8281_16450 [ARK06072.1]
CE7 (1): B8281_08010 [ARK04680.1]
CE9 (1): B8281_09310 [ARK04899.1]
CE14 (2): B8281_16385 [ARK06979.1]; B8281_08505 [ARK06748.1]
AA10+CBM5 (2): B8281_06190 [ARK04390.1]; B8281_06195 [ARK04391.1]
CBM5+CBM5 (1): B8281_05260 [ARK04236.1]
CBM5+GH19 (2): B8281_11170 [ARK05204.1]; B8281_05275 [ARK04239.1]
CBM6 (1): B8281_09605 [ARK04951.1]
CBM6+CBM108+CBMnc+CBMnc (1): B8281_09650 [ARK04959.1]
CBM13 (1): B8281_01095 [ARK06543.1]
CBM16+GH18 (1): B8281_16980 [ARK06166.1]
CBM22+GH43+CBM6 (1): B8281_18290 [ARK06382.1]
CBM32 (1): B8281_07425 [ARK04586.1]
CBM32+CBM32 (1): B8281_01405 [ARK03586.1]
CBM35 (1): B8281_04440 [ARK04095.1]
CBM48+GH13 (4): B8281_13775 [ARK05641.1]; B8281_13785 [ARK06890.1]; B8281_09420 [ARK04920.1]; B8281_09465 (fragment) [ARK04929.1]
CBM50 (2): B8281_14625 [ARK06921.1]; B8281_09045 [ARK04855.1]

Together, these records describe Cellulosimicrobium sp. TH-20.